A KEGG organism pathway
Organism: Ectobacillus sp. JY-23 (Prokaryotes > Bacteria > Bacilli > Ectobacillus)
Derived from the reference map by orthology, which does not show that the pathway is active here.

## Reaction sequence 1
1) Acetyl-[acyl-carrier protein] + Malonyl-[acyl-carrier protein] => Acetoacetyl-[acp]. Acetyl-[acyl-carrier protein] + Malonyl-[acyl-carrier protein] <=> Acetoacetyl-[acp] + CO2 + Acyl-carrier protein (R04355, EC 2.3.1.179). Catalysed by 3-oxoacyl-[acyl-carrier-protein] synthase II: fabF (MUG87_17110).
2) Acetoacetyl-[acp] <=> (3R)-3-Hydroxybutanoyl-[acyl-carrier protein]. (3R)-3-Hydroxybutanoyl-[acyl-carrier protein] + NADP+ <=> Acetoacetyl-[acp] + NADPH + H+ (R04533, EC 1.1.1.100). Catalysed by 3-oxoacyl-[acyl-carrier protein] reductase: MUG87_01085, MUG87_05670, fabG (MUG87_06005), MUG87_09485.
3) (3R)-3-Hydroxybutanoyl-[acyl-carrier protein] <=> But-2-enoyl-[acyl-carrier protein]. (3R)-3-Hydroxybutanoyl-[acyl-carrier protein] <=> But-2-enoyl-[acyl-carrier protein] + H2O (R04428, EC 4.2.1.59). Catalysed by 3-hydroxyacyl-[acyl-carrier-protein] dehydratase: fabZ (MUG87_11310).
4) But-2-enoyl-[acyl-carrier protein] <=> Butyryl-[acp]. Butyryl-[acp] + NAD+ <=> But-2-enoyl-[acyl-carrier protein] + NADH + H+ (R04429, EC 1.3.1.9). Catalysed by enoyl-[acyl-carrier protein] reductase I: fabI (MUG87_17270). Alternatively: Butyryl-[acp] + NADP+ <=> But-2-enoyl-[acyl-carrier protein] + NADPH + H+ (R04430, EC 1.3.1.10, 1.3.1.104). Catalysed by enoyl-[acyl-carrier protein] reductase I: fabI; enoyl-[acyl-carrier protein] reductase III: fabL (MUG87_03860).
5) Butyryl-[acp] + Malonyl-[acyl-carrier protein] => 3-Oxohexanoyl-[acp]. Butyryl-[acp] + Malonyl-[acyl-carrier protein] <=> 3-Oxohexanoyl-[acp] + CO2 + Acyl-carrier protein (R04952, EC 2.3.1.179). Catalysed by 3-oxoacyl-[acyl-carrier-protein] synthase II: fabF.
6) 3-Oxohexanoyl-[acp] <=> (3R)-3-Hydroxyhexanoyl-[acyl-carrier protein]. (3R)-3-Hydroxyhexanoyl-[acyl-carrier protein] + NADP+ <=> 3-Oxohexanoyl-[acp] + NADPH + H+ (R04953, EC 1.1.1.100). Catalysed by 3-oxoacyl-[acyl-carrier protein] reductase: MUG87_01085, MUG87_05670, fabG, MUG87_09485.
7) (3R)-3-Hydroxyhexanoyl-[acyl-carrier protein] <=> trans-Hex-2-enoyl-[acp]. (3R)-3-Hydroxyhexanoyl-[acyl-carrier protein] <=> trans-Hex-2-enoyl-[acp] + H2O (R04954, EC 4.2.1.59). Catalysed by 3-hydroxyacyl-[acyl-carrier-protein] dehydratase: fabZ.
8) trans-Hex-2-enoyl-[acp] <=> Hexanoyl-[acp]. Hexanoyl-[acp] + NAD+ <=> trans-Hex-2-enoyl-[acp] + NADH + H+ (R04955, EC 1.3.1.9). Catalysed by enoyl-[acyl-carrier protein] reductase I: fabI. Alternatively: Hexanoyl-[acp] + NADP+ <=> trans-Hex-2-enoyl-[acp] + NADPH + H+ (R04956, EC 1.3.1.10, 1.3.1.104). Catalysed by enoyl-[acyl-carrier protein] reductase I: fabI; enoyl-[acyl-carrier protein] reductase III: fabL.
9) Hexanoyl-[acp] + Malonyl-[acyl-carrier protein] => 3-Oxooctanoyl-[acp]. Hexanoyl-[acp] + Malonyl-[acyl-carrier protein] <=> 3-Oxooctanoyl-[acp] + CO2 + Acyl-carrier protein (R04957, EC 2.3.1.179). Catalysed by 3-oxoacyl-[acyl-carrier-protein] synthase II: fabF.
10) 3-Oxooctanoyl-[acp] <=> (3R)-3-Hydroxyoctanoyl-[acyl-carrier protein]. (3R)-3-Hydroxyoctanoyl-[acyl-carrier protein] + NADP+ <=> 3-Oxooctanoyl-[acp] + NADPH + H+ (R04536, EC 1.1.1.100). Catalysed by 3-oxoacyl-[acyl-carrier protein] reductase: MUG87_01085, MUG87_05670, fabG, MUG87_09485.
11) (3R)-3-Hydroxyoctanoyl-[acyl-carrier protein] <=> trans-Oct-2-enoyl-[acp]. (3R)-3-Hydroxyoctanoyl-[acyl-carrier protein] <=> trans-Oct-2-enoyl-[acp] + H2O (R04537, EC 4.2.1.59). Catalysed by 3-hydroxyacyl-[acyl-carrier-protein] dehydratase: fabZ.
12) trans-Oct-2-enoyl-[acp] <=> Octanoyl-[acp]. Octanoyl-[acp] + NAD+ <=> trans-Oct-2-enoyl-[acp] + NADH + H+ (R04958, EC 1.3.1.9). Catalysed by enoyl-[acyl-carrier protein] reductase I: fabI. Alternatively: Octanoyl-[acp] + NADP+ <=> trans-Oct-2-enoyl-[acp] + NADPH + H+ (R04959, EC 1.3.1.10, 1.3.1.104). Catalysed by enoyl-[acyl-carrier protein] reductase I: fabI; enoyl-[acyl-carrier protein] reductase III: fabL.
13) Octanoyl-[acp] + Malonyl-[acyl-carrier protein] => 3-Oxodecanoyl-[acp]. Octanoyl-[acp] + Malonyl-[acyl-carrier protein] <=> 3-Oxodecanoyl-[acp] + CO2 + Acyl-carrier protein (R04960, EC 2.3.1.179). Catalysed by 3-oxoacyl-[acyl-carrier-protein] synthase II: fabF.
14) 3-Oxodecanoyl-[acp] <=> (3R)-3-Hydroxydecanoyl-[acyl-carrier protein]. (3R)-3-Hydroxydecanoyl-[acyl-carrier protein] + NADP+ <=> 3-Oxodecanoyl-[acp] + NADPH (R04534, EC 1.1.1.100). Catalysed by 3-oxoacyl-[acyl-carrier protein] reductase: MUG87_01085, MUG87_05670, fabG, MUG87_09485.
15) (3R)-3-Hydroxydecanoyl-[acyl-carrier protein] <=> trans-Dec-2-enoyl-[acp]. (3R)-3-Hydroxydecanoyl-[acyl-carrier protein] <=> trans-Dec-2-enoyl-[acp] + H2O (R04535, EC 4.2.1.59). Catalysed by 3-hydroxyacyl-[acyl-carrier-protein] dehydratase: fabZ.
16) trans-Dec-2-enoyl-[acp] <=> Decanoyl-[acp]. Decanoyl-[acp] + NAD+ <=> trans-Dec-2-enoyl-[acp] + NADH + H+ (R04961, EC 1.3.1.9). Catalysed by enoyl-[acyl-carrier protein] reductase I: fabI. Alternatively: Decanoyl-[acp] + NADP+ <=> trans-Dec-2-enoyl-[acp] + NADPH + H+ (R04962, EC 1.3.1.10, 1.3.1.104). Catalysed by enoyl-[acyl-carrier protein] reductase I: fabI; enoyl-[acyl-carrier protein] reductase III: fabL.
17) Decanoyl-[acp] + Malonyl-[acyl-carrier protein] => 3-Oxododecanoyl-[acp]. Decanoyl-[acp] + Malonyl-[acyl-carrier protein] <=> 3-Oxododecanoyl-[acp] + CO2 + Acyl-carrier protein (R04963, EC 2.3.1.179). Catalysed by 3-oxoacyl-[acyl-carrier-protein] synthase II: fabF.
18) 3-Oxododecanoyl-[acp] <=> (3R)-3-Hydroxydodecanoyl-[acyl-carrier protein]. (3R)-3-Hydroxydodecanoyl-[acyl-carrier protein] + NADP+ <=> 3-Oxododecanoyl-[acp] + NADPH + H+ (R04964, EC 1.1.1.100). Catalysed by 3-oxoacyl-[acyl-carrier protein] reductase: MUG87_01085, MUG87_05670, fabG, MUG87_09485.
19) (3R)-3-Hydroxydodecanoyl-[acyl-carrier protein] <=> trans-Dodec-2-enoyl-[acp]. (3R)-3-Hydroxydodecanoyl-[acyl-carrier protein] <=> trans-Dodec-2-enoyl-[acp] + H2O (R04965, EC 4.2.1.59). Catalysed by 3-hydroxyacyl-[acyl-carrier-protein] dehydratase: fabZ.
20) trans-Dodec-2-enoyl-[acp] <=> Dodecanoyl-[acyl-carrier protein]. Dodecanoyl-[acyl-carrier protein] + NAD+ <=> trans-Dodec-2-enoyl-[acp] + NADH + H+ (R04724, EC 1.3.1.9). Catalysed by enoyl-[acyl-carrier protein] reductase I: fabI. Alternatively: Dodecanoyl-[acyl-carrier protein] + NADP+ <=> trans-Dodec-2-enoyl-[acp] + NADPH + H+ (R04725, EC 1.3.1.10, 1.3.1.104). Catalysed by enoyl-[acyl-carrier protein] reductase I: fabI; enoyl-[acyl-carrier protein] reductase III: fabL.
21) Dodecanoyl-[acyl-carrier protein] + Malonyl-[acyl-carrier protein] => 3-Oxotetradecanoyl-[acp]. Dodecanoyl-[acyl-carrier protein] + Malonyl-[acyl-carrier protein] <=> 3-Oxotetradecanoyl-[acp] + CO2 + Acyl-carrier protein (R04726, EC 2.3.1.179). Catalysed by 3-oxoacyl-[acyl-carrier-protein] synthase II: fabF.
22) 3-Oxotetradecanoyl-[acp] <=> (3R)-3-Hydroxytetradecanoyl-[acyl-carrier protein]. (3R)-3-Hydroxytetradecanoyl-[acyl-carrier protein] + NADP+ <=> 3-Oxotetradecanoyl-[acp] + NADPH + H+ (R04566, EC 1.1.1.100). Catalysed by 3-oxoacyl-[acyl-carrier protein] reductase: MUG87_01085, MUG87_05670, fabG, MUG87_09485.
23) (3R)-3-Hydroxytetradecanoyl-[acyl-carrier protein] <=> trans-Tetradec-2-enoyl-[acp]. (3R)-3-Hydroxytetradecanoyl-[acyl-carrier protein] <=> trans-Tetradec-2-enoyl-[acp] + H2O (R04568, EC 4.2.1.59). Catalysed by 3-hydroxyacyl-[acyl-carrier-protein] dehydratase: fabZ.
24) trans-Tetradec-2-enoyl-[acp] <=> Tetradecanoyl-[acp]. Tetradecanoyl-[acp] + NAD+ <=> trans-Tetradec-2-enoyl-[acp] + NADH + H+ (R04966, EC 1.3.1.9). Catalysed by enoyl-[acyl-carrier protein] reductase I: fabI. Alternatively: Tetradecanoyl-[acp] + NADP+ <=> trans-Tetradec-2-enoyl-[acp] + NADPH + H+ (R04967, EC 1.3.1.10, 1.3.1.104). Catalysed by enoyl-[acyl-carrier protein] reductase I: fabI; enoyl-[acyl-carrier protein] reductase III: fabL.
25) Tetradecanoyl-[acp] + Malonyl-[acyl-carrier protein] => 3-Oxohexadecanoyl-[acp]. Tetradecanoyl-[acp] + Malonyl-[acyl-carrier protein] <=> 3-Oxohexadecanoyl-[acp] + CO2 + Acyl-carrier protein (R04968, EC 2.3.1.179). Catalysed by 3-oxoacyl-[acyl-carrier-protein] synthase II: fabF.
26) 3-Oxohexadecanoyl-[acp] <=> (3R)-3-Hydroxypalmitoyl-[acyl-carrier protein]. (3R)-3-Hydroxypalmitoyl-[acyl-carrier protein] + NADP+ <=> 3-Oxohexadecanoyl-[acp] + NADPH + H+ (R04543, EC 1.1.1.100). Catalysed by 3-oxoacyl-[acyl-carrier protein] reductase: MUG87_01085, MUG87_05670, fabG, MUG87_09485.
27) (3R)-3-Hydroxypalmitoyl-[acyl-carrier protein] <=> trans-Hexadec-2-enoyl-[acp]. (3R)-3-Hydroxypalmitoyl-[acyl-carrier protein] <=> trans-Hexadec-2-enoyl-[acp] + H2O (R04544, EC 4.2.1.59). Catalysed by 3-hydroxyacyl-[acyl-carrier-protein] dehydratase: fabZ.
28) trans-Hexadec-2-enoyl-[acp] <=> Hexadecanoyl-[acp]. Hexadecanoyl-[acp] + NAD+ <=> trans-Hexadec-2-enoyl-[acp] + NADH + H+ (R04969, EC 1.3.1.9). Catalysed by enoyl-[acyl-carrier protein] reductase I: fabI. Alternatively: Hexadecanoyl-[acp] + NADP+ <=> trans-Hexadec-2-enoyl-[acp] + NADPH + H+ (R04970, EC 1.3.1.10, 1.3.1.104). Catalysed by enoyl-[acyl-carrier protein] reductase I: fabI; enoyl-[acyl-carrier protein] reductase III: fabL.

## Reaction sequence 2 (genes listed for only part of it)
1) Acetyl-CoA <=> Malonyl-CoA. ATP + Acetyl-CoA + HCO3- <=> ADP + Orthophosphate + Malonyl-CoA (R00742, EC 6.4.1.2). Catalysed by acetyl-CoA carboxylase, biotin carboxylase subunit: MUG87_02120, accC (MUG87_07535); acetyl-CoA carboxylase carboxyl transferase subunit alpha: accA (MUG87_09415); acetyl-CoA carboxylase carboxyl transferase subunit beta: accD (MUG87_09420); acetyl-CoA carboxylase biotin carboxyl carrier protein: MUG87_02125, accB (MUG87_07540).
2) Malonyl-CoA => Malonyl-[acyl-carrier protein]. Malonyl-CoA + Acyl-carrier protein <=> CoA + Malonyl-[acyl-carrier protein] (R01626, EC 2.3.1.39). Catalysed by [acyl-carrier-protein] S-malonyltransferase: fabD (MUG87_06010).
3) From the substrate of step 1: Acetyl-CoA => Acetyl-[acyl-carrier protein]. Reaction R01624. No gene is listed for this step.
4) Acetyl-[acyl-carrier protein] + Malonyl-[acyl-carrier protein] => Acetoacetyl-[acp]. Reaction R04355 (fabF), as in step 1 of reaction sequence 1.
Alternative to steps 3-4: Acetyl-CoA + Malonyl-[acyl-carrier protein] => Acetoacetyl-[acp]. Acetyl-CoA + Malonyl-[acyl-carrier protein] <=> Acetoacetyl-[acp] + CoA + CO2 (R10707, EC 2.3.1.180). Catalysed by 3-oxoacyl-[acyl-carrier-protein] synthase III: MUG87_17105.

## Further reactions
Hexadecanoic acid => Palmitoyl-CoA. ATP + Hexadecanoic acid + CoA <=> AMP + Palmitoyl-CoA + Diphosphate (R01280, EC 6.2.1.3). Catalysed by long-chain-fatty-acid---CoA ligase: MUG87_09215, MUG87_16800.
Acyl-[acyl-carrier protein] + Malonyl-[acyl-carrier protein] => 3-Oxoacyl-[acyl-carrier protein]. Acyl-[acyl-carrier protein] + Malonyl-[acyl-carrier protein] <=> 3-Oxoacyl-[acyl-carrier protein] + CO2 + Acyl-carrier protein (R02768, EC 2.3.1.179). Catalysed by 3-oxoacyl-[acyl-carrier-protein] synthase II: fabF.
3-Oxoacyl-[acyl-carrier protein] <=> (3R)-3-Hydroxyacyl-[acyl-carrier protein]. (3R)-3-Hydroxyacyl-[acyl-carrier protein] + NADP+ <=> 3-Oxoacyl-[acyl-carrier protein] + NADPH + H+ (R02767, EC 1.1.1.100). Catalysed by 3-oxoacyl-[acyl-carrier protein] reductase: MUG87_01085, MUG87_05670, fabG, MUG87_09485.
(3R)-3-Hydroxyacyl-[acyl-carrier protein] <=> trans-2,3-Dehydroacyl-[acyl-carrier protein]. (3R)-3-Hydroxyacyl-[acyl-carrier protein] <=> trans-2,3-Dehydroacyl-[acyl-carrier protein] + H2O (R10208, EC 4.2.1.59). Catalysed by 3-hydroxyacyl-[acyl-carrier-protein] dehydratase: fabZ.
trans-2,3-Dehydroacyl-[acyl-carrier protein] <=> Acyl-[acyl-carrier protein]. Acyl-[acyl-carrier protein] + NAD+ <=> trans-2,3-Dehydroacyl-[acyl-carrier protein] + NADH + H+ (R01403, EC 1.3.1.9). Catalysed by enoyl-[acyl-carrier protein] reductase I: fabI.
trans-2,3-Dehydroacyl-[acyl-carrier protein] <=> Acyl-[acyl-carrier protein]. Acyl-[acyl-carrier protein] + NADP+ <=> trans-2,3-Dehydroacyl-[acyl-carrier protein] + NADPH + H+ (R01404, EC 1.3.1.10, 1.3.1.104). Catalysed by enoyl-[acyl-carrier protein] reductase I: fabI; enoyl-[acyl-carrier protein] reductase III: fabL.
Hexadecanoyl-[acp] + Malonyl-[acyl-carrier protein] => 3-Oxostearoyl-[acp]. Hexadecanoyl-[acp] + Malonyl-[acyl-carrier protein] <=> 3-Oxostearoyl-[acp] + Acyl-carrier protein + CO2 (R07762, EC 2.3.1.179). Catalysed by 3-oxoacyl-[acyl-carrier-protein] synthase II: fabF.
3-Oxostearoyl-[acp] <=> (3R)-3-Hydroxyoctadecanoyl-[acyl-carrier protein]. 3-Oxostearoyl-[acp] + NADPH + H+ <=> (3R)-3-Hydroxyoctadecanoyl-[acyl-carrier protein] + NADP+ (R07763, EC 1.1.1.100). Catalysed by 3-oxoacyl-[acyl-carrier protein] reductase: MUG87_01085, MUG87_05670, fabG, MUG87_09485.
(3R)-3-Hydroxyoctadecanoyl-[acyl-carrier protein] <=> (2E)-Octadecenoyl-[acp]. (3R)-3-Hydroxyoctadecanoyl-[acyl-carrier protein] <=> (2E)-Octadecenoyl-[acp] + H2O (R07764, EC 2.3.1.-, 4.2.1.-). Catalysed by 3-hydroxyacyl-[acyl-carrier-protein] dehydratase: fabZ.
(2E)-Octadecenoyl-[acp] <=> Octadecanoyl-[acyl-carrier protein]. (2E)-Octadecenoyl-[acp] + NADH + H+ <=> Octadecanoyl-[acyl-carrier protein] + NAD+ (R07765, EC 1.3.1.9). Catalysed by enoyl-[acyl-carrier protein] reductase I: fabI.
Long-chain fatty acid => Long-chain acyl-CoA. ATP + Long-chain fatty acid + CoA <=> AMP + Diphosphate + Long-chain acyl-CoA (R00390, EC 6.2.1.3). Catalysed by long-chain-fatty-acid---CoA ligase: MUG87_09215, MUG87_16800.

## Other genes on the map
acpP (MUG87_06000): acyl carrier protein [K02078]

This pathway is Fatty acid biosynthesis - Ectobacillus sp. JY-23.
KEGG pathway ecto00061
Class: Metabolism > Lipid metabolism

## Modules complete in this genome
beta-Oxidation, acyl-CoA synthesis (M00086)
Fatty acid biosynthesis, initiation (M00082)
Fatty acid biosynthesis, elongation (M00083)
